DTDP-L-rhamnose biosynthesis in Sphingobacterium nematocida

Class: Carbohydrate biosynthesis. Proteins placed by automatic annotation (unreviewed entries).

Member: dTDP-4-dehydrorhamnose 3,5-epimerase (EC 5.1.3.13). Genes: SAMN05660841_02865 (A0A1T5EXX6)
  dTDP-4-dehydro-6-deoxy-alpha-D-glucose = dTDP-4-dehydro-beta-L-rhamnose [RHEA:16969]
Member: dTDP-4-dehydrorhamnose reductase (EC 1.1.1.133). Genes: SAMN05660841_00637 (A0A1T5BF24), SAMN05660841_02866 (A0A1T5EXM0)
  dTDP-beta-L-rhamnose + NADP(+) = dTDP-4-dehydro-beta-L-rhamnose + NADPH + H(+) [RHEA:21796]
